Glycolysis/gluconeogenesis in Paeniclostridium sordellii W2967
Subsystem of AGORA2 Paeniclostridium sordellii W2967, a genome-scale metabolic model of Paeniclostridium sordellii W2967, version 2.01. It holds 29 reactions and 27 genes.
Reactions are grouped by the subsystem they have in other AGORA2 strains.

reaction | equation | compartment | EC | gene rule | PMID
6-phospho-beta-glucosidase | Water + Salicin 6-phosphate → 2-(Hydroxymethyl)phenol + D-Glucose 6-phosphate | cytoplasm | 3.2.1.86 | Paeniclostridium_sordellii_W2967__.RAST.CDS.2488 or Paeniclostridium_sordellii_W2967__.RAST.CDS.3299 | -
alpha-D-Glucose 6-phosphate ketol-isomerase | D-Glucose 6-phosphate ⇌ beta-D-glucose 6-phosphate | cytoplasm | 5.3.1.9 | Paeniclostridium_sordellii_W2967__.RAST.CDS.2634 | -
beta-D-Glucose 6-phosphate ketol-isomerase | beta-D-glucose 6-phosphate ⇌ D-Fructose 6-phosphate | cytoplasm | 5.3.1.9 | Paeniclostridium_sordellii_W2967__.RAST.CDS.2634 | -
Phosphofructokinase | ATP + D-Fructose 6-phosphate → ADP + D-Fructose 1,6-bisphosphate + proton | cytoplasm | 2.7.1.11 | Paeniclostridium_sordellii_W2967__.RAST.CDS.2661 | -
Fructose-Bisphosphate Aldolase | D-Fructose 1,6-bisphosphate ⇌ Dihydroxyacetone phosphate + Glyceraldehyde 3-phosphate | cytoplasm | 4.1.2.13 | Paeniclostridium_sordellii_W2967__.RAST.CDS.2719 | -
Triose-Phosphate Isomerase | Dihydroxyacetone phosphate ⇌ Glyceraldehyde 3-phosphate | cytoplasm | 5.3.1.1 | Paeniclostridium_sordellii_W2967__.RAST.CDS.2581 | -
Glyceraldehyde-3-Phosphate Dehydrogenase | Glyceraldehyde 3-phosphate + Nicotinamide adenine dinucleotide + hydrogenphosphate ⇌ 3-Phospho-D-glyceroyl phosphate + proton + Nicotinamide adenine dinucleotide - reduced | cytoplasm | 1.2.1.12, 1.2.1.59 | Paeniclostridium_sordellii_W2967__.RAST.CDS.2583 or Paeniclostridium_sordellii_W2967__.RAST.CDS.982 | -
Phosphoglycerate Kinase | 3-Phospho-D-glycerate + ATP ⇌ 3-Phospho-D-glyceroyl phosphate + ADP | cytoplasm | 2.7.2.3 | Paeniclostridium_sordellii_W2967__.RAST.CDS.2582 | -
Fructose-Bisphosphatase | D-Fructose 1,6-bisphosphate + Water → D-Fructose 6-phosphate + hydrogenphosphate | cytoplasm | 3.1.3.11 | Paeniclostridium_sordellii_W2967__.RAST.CDS.3230 or Paeniclostridium_sordellii_W2967__.RAST.CDS.899 | -
Glucose-6-Phosphate Isomerase | D-Glucose 6-phosphate ⇌ D-Fructose 6-phosphate | cytoplasm | 5.3.1.9 | Paeniclostridium_sordellii_W2967__.RAST.CDS.2634 | -
Phosphoglucomutase | D-Glucose 1-phosphate ⇌ D-Glucose 6-phosphate | cytoplasm | 5.4.2.2, 5.4.2.5, 5.4.2.8 | - | -
Salicin 6 phosphate glucohydrolase | Water + Salicin 6-phosphate → 2-(Hydroxymethyl)phenol + beta-D-glucose 6-phosphate | cytoplasm | 3.2.1.86 | Paeniclostridium_sordellii_W2967__.RAST.CDS.2488 or Paeniclostridium_sordellii_W2967__.RAST.CDS.3299 | -
Arbutin 6-phosphate glucohydrolase | Arbutin 6-phosphate + Water → D-Glucose 6-phosphate + Hydroquinone | cytoplasm | 3.2.1.86 | Paeniclostridium_sordellii_W2967__.RAST.CDS.3299 or Paeniclostridium_sordellii_W2967__.RAST.CDS.2488 | -
Arbutin 6-phosphate glucohydrolase | Arbutin 6-phosphate + Water → beta-D-glucose 6-phosphate + Hydroquinone | cytoplasm | 3.2.1.86 | Paeniclostridium_sordellii_W2967__.RAST.CDS.3299 or Paeniclostridium_sordellii_W2967__.RAST.CDS.2488 | -
alcohol dehydrogenase (ethanol) | Ethanol + Nicotinamide adenine dinucleotide ⇌ Acetaldehyde + proton + Nicotinamide adenine dinucleotide - reduced | cytoplasm | 1.1.1.1, 1.1.1.71 | Paeniclostridium_sordellii_W2967__.RAST.CDS.173 or Paeniclostridium_sordellii_W2967__.RAST.CDS.2697 | -
Aldehyde Dehydrogenase (Acetaldehyde, NAD) | Acetaldehyde + Water + Nicotinamide adenine dinucleotide → Acetate + 2 proton + Nicotinamide adenine dinucleotide - reduced | cytoplasm | 1.2.1.3, 1.2.1.5 | Paeniclostridium_sordellii_W2967__.RAST.CDS.1443 | -
Acetyl Coenzyme A Synthetase | Acetate + ATP + Coenzyme A → Acetyl-CoA + AMP + Diphosphate | cytoplasm | 6.2.1.1 | - | -
6-phospho-beta-glucosidase | 6-Phospho-beta-D-glucosyl-(1,4)-D-glucose + Water → D-Glucose 6-phosphate + D-glucose | cytoplasm | 3.2.1.86 | Paeniclostridium_sordellii_W2967__.RAST.CDS.3299 or Paeniclostridium_sordellii_W2967__.RAST.CDS.2488 | -
aldose 1-epimerase (glucose), reversible | beta D-glucose ⇌ D-glucose | cytoplasm | 5.1.3.3 | Paeniclostridium_sordellii_W2967__.RAST.CDS.326 | -
Enolase | D-Glycerate 2-phosphate ⇌ Water + Phosphoenolpyruvate | cytoplasm | 4.2.1.11 | Paeniclostridium_sordellii_W2967__.RAST.CDS.2579 | -
Pyruvate Kinase | ADP + proton + Phosphoenolpyruvate → ATP + Pyruvate | cytoplasm | 2.7.1.40 | Paeniclostridium_sordellii_W2967__.RAST.CDS.2660 | -
L-Lactate Dehydrogenase | L-lactate + Nicotinamide adenine dinucleotide ⇌ proton + Nicotinamide adenine dinucleotide - reduced + Pyruvate | cytoplasm | 1.1.1.27 | Paeniclostridium_sordellii_W2967__.RAST.CDS.334 or Paeniclostridium_sordellii_W2967__.RAST.CDS.2518 | -
Pyruvate,phosphate dikinase. | ATP + hydrogenphosphate + Pyruvate → AMP + proton + Phosphoenolpyruvate + Diphosphate | cytoplasm | 2.7.9.1 | Paeniclostridium_sordellii_W2967__.RAST.CDS.1594 | -
fructose-1-phosphate kinase | ATP + D-Fructose 1-phosphate → ADP + D-Fructose 1,6-bisphosphate + proton | cytoplasm | 2.7.1.56 | Paeniclostridium_sordellii_W2967__.RAST.CDS.951 and Paeniclostridium_sordellii_W2967__.RAST.CDS.1043 | -
glucose-1-phosphate adenylyltransferase | ATP + D-Glucose 1-phosphate + proton → ADP alpha-D-glucoside(2-) + Diphosphate | cytoplasm | 2.7.7.27 | Paeniclostridium_sordellii_W2967__.RAST.CDS.2934 and Paeniclostridium_sordellii_W2967__.RAST.CDS.2935 | -
pyruvate dehydrogenase (dihydrolipoamide dehydrogenase) | dihydrolipoamide + Nicotinamide adenine dinucleotide → proton + lipoamide + Nicotinamide adenine dinucleotide - reduced | cytoplasm | 1.8.1.4 | Paeniclostridium_sordellii_W2967__.RAST.CDS.2775 | -
Phosphofructokinase | ATP + D-Tagatose 6-phosphate → ADP + proton + D-Tagatose 1,6-biphosphate | cytoplasm | 2.7.1.11 | (Paeniclostridium_sordellii_W2967__.RAST.CDS.951 and Paeniclostridium_sordellii_W2967__.RAST.CDS.1043) or Paeniclostridium_sordellii_W2967__.RAST.CDS.2661 | -
Phosphoglycerate Mutase | D-Glycerate 2-phosphate ⇌ 3-Phospho-D-glycerate | cytoplasm | 5.4.2.1, 5.4.2.11, 5.4.2.12 | Paeniclostridium_sordellii_W2967__.RAST.CDS.436 or Paeniclostridium_sordellii_W2967__.RAST.CDS.2580 | -
D-Glyceraldehyde:NAD+ Oxidoreductase Ec:1.2.1.3 | D-Glyceraldehyde + Water + Nicotinamide adenine dinucleotide ⇌ D-glycerate + 2 proton + Nicotinamide adenine dinucleotide - reduced | cytoplasm | 1.2.1.3 | Paeniclostridium_sordellii_W2967__.RAST.CDS.1443 | -

Genes: Paeniclostridium_sordellii_W2967__.RAST.CDS.2488, Paeniclostridium_sordellii_W2967__.RAST.CDS.3299, Paeniclostridium_sordellii_W2967__.RAST.CDS.173, Paeniclostridium_sordellii_W2967__.RAST.CDS.2697, Paeniclostridium_sordellii_W2967__.RAST.CDS.1443, Paeniclostridium_sordellii_W2967__.RAST.CDS.2579, Paeniclostridium_sordellii_W2967__.RAST.CDS.2719, Paeniclostridium_sordellii_W2967__.RAST.CDS.3230, Paeniclostridium_sordellii_W2967__.RAST.CDS.899, Paeniclostridium_sordellii_W2967__.RAST.CDS.951, Paeniclostridium_sordellii_W2967__.RAST.CDS.1043, Paeniclostridium_sordellii_W2967__.RAST.CDS.2634, Paeniclostridium_sordellii_W2967__.RAST.CDS.326, Paeniclostridium_sordellii_W2967__.RAST.CDS.2583, Paeniclostridium_sordellii_W2967__.RAST.CDS.982, Paeniclostridium_sordellii_W2967__.RAST.CDS.2934, Paeniclostridium_sordellii_W2967__.RAST.CDS.2935, Paeniclostridium_sordellii_W2967__.RAST.CDS.334, Paeniclostridium_sordellii_W2967__.RAST.CDS.2518, Paeniclostridium_sordellii_W2967__.RAST.CDS.2775, Paeniclostridium_sordellii_W2967__.RAST.CDS.2661, Paeniclostridium_sordellii_W2967__.RAST.CDS.2582, Paeniclostridium_sordellii_W2967__.RAST.CDS.436, Paeniclostridium_sordellii_W2967__.RAST.CDS.2580, Paeniclostridium_sordellii_W2967__.RAST.CDS.1594, Paeniclostridium_sordellii_W2967__.RAST.CDS.2660, Paeniclostridium_sordellii_W2967__.RAST.CDS.2581